# Amino sugar and nucleotide sugar metabolism - Cyanobacterium aponinum
KEGG pathway can00520
Organism: Cyanobacterium aponinum (Prokaryotes > Bacteria > Cyanobacteriota > Cyanobacterium)
Projected from a reference pathway through KEGG orthologs, so not all of it need apply to this organism.
Class: Metabolism > Carbohydrate metabolism

UDP-MurNAc biosynthesis, Fru-6P => UDP-MurNAc (module M00995, complete in this genome)
1) D-Fructose 6-phosphate => D-Glucosamine 6-phosphate. L-Glutamine + D-Fructose 6-phosphate <=> L-Glutamate + D-Glucosamine 6-phosphate (R00768, EC 2.6.1.16). Catalysed by glutamine---fructose-6-phosphate transaminase (isomerizing): Cyan10605_2901.
2) D-Glucosamine 6-phosphate <=> alpha-D-Glucosamine 1-phosphate. alpha-D-Glucosamine 1-phosphate <=> D-Glucosamine 6-phosphate (R02060, EC 5.4.2.10). Catalysed by phosphoglucosamine mutase: Cyan10605_0757.
3) alpha-D-Glucosamine 1-phosphate => N-Acetyl-alpha-D-glucosamine 1-phosphate. Acetyl-CoA + alpha-D-Glucosamine 1-phosphate <=> CoA + N-Acetyl-alpha-D-glucosamine 1-phosphate (R05332, EC 2.3.1.157). Catalysed by bifunctional UDP-N-acetylglucosamine pyrophosphorylase / glucosamine-1-phosphate N-acetyltransferase: Cyan10605_2748.
4) N-Acetyl-alpha-D-glucosamine 1-phosphate => UDP-N-acetyl-alpha-D-glucosamine. UTP + N-Acetyl-alpha-D-glucosamine 1-phosphate <=> Diphosphate + UDP-N-acetyl-alpha-D-glucosamine (R00416, EC 2.7.7.23). Catalysed by bifunctional UDP-N-acetylglucosamine pyrophosphorylase / glucosamine-1-phosphate N-acetyltransferase: Cyan10605_2748.
5) UDP-N-acetyl-alpha-D-glucosamine => UDP-N-acetyl-3-(1-carboxyvinyl)-D-glucosamine. Phosphoenolpyruvate + UDP-N-acetyl-alpha-D-glucosamine <=> UDP-N-acetyl-3-(1-carboxyvinyl)-D-glucosamine + Orthophosphate (R00660, EC 2.5.1.7). Catalysed by UDP-N-acetylglucosamine 1-carboxyvinyltransferase: Cyan10605_2955.
6) UDP-N-acetyl-3-(1-carboxyvinyl)-D-glucosamine => UDP-N-acetylmuramate. UDP-N-acetylmuramate + NAD+ <=> UDP-N-acetyl-3-(1-carboxyvinyl)-D-glucosamine + NADH + H+ (R03191, EC 1.3.1.98). Catalysed by UDP-N-acetylmuramate dehydrogenase: Cyan10605_0811. Alternatively: UDP-N-acetylmuramate + NADP+ <=> UDP-N-acetyl-3-(1-carboxyvinyl)-D-glucosamine + NADPH + H+ (R03192, EC 1.3.1.98). Catalysed by UDP-N-acetylmuramate dehydrogenase: Cyan10605_0811.

UDP-Glc biosynthesis, Glc => UDP-Glc (module M00549, complete in this genome)
1) alpha-D-Glucose => alpha-D-Glucose 6-phosphate. ATP + alpha-D-Glucose <=> ADP + alpha-D-Glucose 6-phosphate (R01786, EC 2.7.1.2). Catalysed by glucokinase: Cyan10605_2845; glucokinase: Cyan10605_1585.
2) alpha-D-Glucose 6-phosphate <=> D-Glucose 1-phosphate. D-Glucose 1-phosphate <=> alpha-D-Glucose 6-phosphate (R00959, EC 5.4.2.2). Catalysed by phosphoglucomutase: Cyan10605_2652.
3) D-Glucose 1-phosphate <=> UDP-glucose. UTP + D-Glucose 1-phosphate <=> Diphosphate + UDP-glucose (R00289, EC 2.7.7.9). Catalysed by UTP---glucose-1-phosphate uridylyltransferase: Cyan10605_3293.

GDP-Man biosynthesis, Fru-6P => GDP-Man (module M01000, complete in this genome)
1) D-Fructose 6-phosphate <=> D-Mannose 6-phosphate. D-Mannose 6-phosphate <=> D-Fructose 6-phosphate (R00772, EC 5.3.1.8). Catalysed by mannose-6-phosphate isomerase: Cyan10605_0418, Cyan10605_1946.
2) D-Mannose 6-phosphate <=> D-Mannose 1-phosphate (R01818, EC 5.4.2.8). Catalysed by mannose-1-phosphate guanylyltransferase / phosphomannomutase: Cyan10605_0969.
3) D-Mannose 1-phosphate <=> GDP-mannose. GTP + D-Mannose 1-phosphate <=> Diphosphate + GDP-mannose (R00885, EC 2.7.7.13). Catalysed by mannose-1-phosphate guanylyltransferase: Cyan10605_3293; mannose-1-phosphate guanylyltransferase: Cyan10605_1673; mannose-1-phosphate guanylyltransferase / phosphomannomutase: Cyan10605_0969.

UDP-GlcA/GalA biosynthesis, UDP-Glc => UDP-GlcA => UDP-GalA (module M00999, complete in this genome)
1) UDP-glucose => UDP-glucuronate. UDP-glucose + H2O + 2 NAD+ <=> UDP-glucuronate + 2 NADH + 2 H+ (R00286, EC 1.1.1.22). Catalysed by UDPglucose 6-dehydrogenase: Cyan10605_0546.
2) UDP-glucuronate <=> UDP-D-galacturonate (R01385, EC 5.1.3.6). Catalysed by UDP-glucuronate 4-epimerase: Cyan10605_1135.

Further reactions
- 1,6-Anhydro-N-acetyl-beta-muramate => N-Acetylmuramic acid 6-phosphate. ATP + 1,6-Anhydro-N-acetyl-beta-muramate + H2O <=> ADP + N-Acetylmuramic acid 6-phosphate (R12755, EC 2.7.1.170). Catalysed by anhydro-N-acetylmuramic acid kinase: Cyan10605_2135.
- UDP-glucuronate => UDP-D-xylose. UDP-glucuronate <=> UDP-D-xylose + CO2 (R01384, EC 4.1.1.35). Catalysed by UDP-glucuronate decarboxylase: Cyan10605_0544.
- UDP-glucose <=> UDP-alpha-D-galactose (R00291, EC 5.1.3.2). Catalysed by UDP-glucose 4-epimerase: Cyan10605_0829.
- UDP-N-acetyl-alpha-D-glucosamine <=> UDP-N-acetyl-D-mannosamine (R00420, EC 5.1.3.14). Catalysed by UDP-N-acetylglucosamine 2-epimerase (non-hydrolysing): Cyan10605_0756.
- N-Acetyl-D-mannosamine 6-phosphate <=> N-Acetyl-D-glucosamine 6-phosphate. N-Acetyl-D-glucosamine 6-phosphate <=> N-Acetyl-D-mannosamine 6-phosphate (R02087, EC 5.1.3.9). Catalysed by N-acylglucosamine-6-phosphate 2-epimerase: Cyan10605_1167.
- N-Acetyl-D-glucosamine 6-phosphate => D-Glucosamine 6-phosphate. N-Acetyl-D-glucosamine 6-phosphate + H2O <=> D-Glucosamine 6-phosphate + Acetate (R02059, EC 3.5.1.25). Catalysed by N-acetylglucosamine-6-phosphate deacetylase: Cyan10605_1020.
- N-Acetylmuramic acid 6-phosphate <=> N-Acetyl-D-glucosamine 6-phosphate. (R)-Lactate + N-Acetyl-D-glucosamine 6-phosphate <=> N-Acetylmuramic acid 6-phosphate + H2O (R08555, EC 4.2.1.126). Catalysed by N-acetylmuramic acid 6-phosphate etherase: Cyan10605_0375.
- alpha-D-Glucose 6-phosphate <=> beta-D-Fructose 6-phosphate (R02740, EC 5.3.1.9). Catalysed by glucose-6-phosphate isomerase: Cyan10605_3007.
- alpha-D-Glucose 6-phosphate <=> D-Fructose 6-phosphate (R13199, EC 5.3.1.9). Catalysed by glucose-6-phosphate isomerase: Cyan10605_3007.
- D-Glucose 1-phosphate <=> ADP-glucose. ATP + D-Glucose 1-phosphate <=> Diphosphate + ADP-glucose (R00948, EC 2.7.7.27). Catalysed by glucose-1-phosphate adenylyltransferase: Cyan10605_0215.
- D-Glucose 1-phosphate => dTDP-glucose. dTTP + D-Glucose 1-phosphate <=> Diphosphate + dTDP-glucose (R02328, EC 2.7.7.24). Catalysed by glucose-1-phosphate thymidylyltransferase: Cyan10605_1786.
- UDP-glucose => UDP-6-sulfoquinovose. UDP-glucose + Sulfite <=> UDP-6-sulfoquinovose + H2O (R05775, EC 3.13.1.1). Catalysed by UDP-sulfoquinovose synthase: Cyan10605_3266.
- D-Fructose => D-Fructose 6-phosphate. ATP + D-Fructose <=> ADP + D-Fructose 6-phosphate (R00760, EC 2.7.1.4). Catalysed by fructokinase: Cyan10605_0468.

Compounds on the reference map, across all species
UDP-glucose; D-Glucose; UDP-N-acetyl-alpha-D-glucosamine; UDP-alpha-D-galactose; D-Fructose 6-phosphate; D-Fructose; GDP-mannose; D-Glucose 1-phosphate; CMP-N-acetylneuraminate; N-Acetyl-D-glucosamine; D-Mannose; UDP-glucuronate; D-Xylose; UDP-D-xylose; D-Glucuronate; UDP-N-acetyl-D-galactosamine; D-Arabinose; L-Arabinose; alpha-D-Glucose; N-Acetylneuraminate; D-Mannose 6-phosphate; GDP-L-fucose; D-Glucosamine; D-Galacturonate; D-Glucosamine 6-phosphate; N-Acetyl-D-glucosamine 6-phosphate; GDP-glucose; alpha-D-Galactose 1-phosphate; Chitin; ADP-glucose; CDP-glucose; UDP-D-galacturonate; D-Mannose 1-phosphate; N-Acetyl-D-mannosamine; alpha-D-Glucose 6-phosphate; Pectin; Chitosan; UDP-L-arabinose; GDP-D-mannuronate; alpha-D-Galactose; Ferricytochrome b5; Ferrocytochrome b5; L-Fucose; UDP-N-acetylmuramate; N-Acetyl-D-galactosamine; UDP-N-acetyl-D-mannosamine; CDP-4-dehydro-6-deoxy-D-glucose; GDP-4-dehydro-6-deoxy-D-mannose; UDP-apiose; Chitobiose; CDP-abequose; UDP-L-rhamnose; GDP-L-galactose; 1,4-beta-D-Xylan; Arabinan; N-Acetylmuramate; GDP-6-deoxy-D-talose; L-Fucose 1-phosphate; GDP-6-deoxy-D-mannose; N-Glycoloyl-neuraminate; CDP-3,6-dideoxy-D-glucose; CDP-3,6-dideoxy-D-mannose; CMP-N-glycoloylneuraminate; UDP-alpha-D-galactofuranose; beta-L-Arabinose 1-phosphate; 1-Phospho-alpha-D-galacturonate; UDP-4-dehydro-6-deoxy-D-glucose; N-Acetyl-D-mannosamine 6-phosphate; CDP-4-dehydro-3,6-dideoxy-D-glucose; N-Acetyl-alpha-D-glucosamine 1-phosphate; UDP-N-acetyl-2-amino-2-deoxy-D-glucuronate; UDP-2-acetamido-4-dehydro-2,6-dideoxyglucose; UDP-2-acetamido-4-amino-2,4,6-trideoxy-alpha-D-glucose; UDP-N-acetyl-3-(1-carboxyvinyl)-D-glucosamine; D-Glucuronate 1-phosphate; D-Glucosaminide; alpha-D-Glucosamine 1-phosphate; UDP-N-acetyl-D-mannosaminouronate; N-Acetylneuraminate 9-phosphate; D-Galactosamine 6-phosphate; UDP-6-sulfoquinovose; UDP-N-acetyl-D-galactosaminuronic acid; GDP-L-gulose; UDP-L-Ara4N; UDP-L-Ara4FN; UDP-L-Ara4O; Undecaprenyl phosphate alpha-L-Ara4FN; Undecaprenyl phosphate alpha-L-Ara4N; alpha-D-Arabinopyranose 1-phosphate; N-Acetylmuramic acid 6-phosphate; GDP-D-arabinopyranose; CDP-4-dehydro-3,6-dideoxy-D-glucose epimer; CDP-ascarylose; UDP-4-keto-rhamnose; N-Acetyl-alpha-D-galactosamine 1-phosphate; UDP-L-arabinofuranose; UDP-2,3-diacetamido-2,3-dideoxy-alpha-D-glucuronate; UDP-2,3-diacetamido-2,3-dideoxy-alpha-D-mannuronate; 1,6-Anhydro-N-acetyl-beta-muramate; UDP-2-acetamido-2,6-dideoxy-beta-L-arabino-hexos-4-ulose; UDP-4-amino-4,6-dideoxy-N-acetyl-beta-L-altrosamine; UDP-2,4-bis(acetamido)-2,4,6-trideoxy-beta-L-altropyranose; 2,4-Bis(acetamido)-2,4,6-trideoxy-beta-L-altropyranose; Pseudaminic acid; CMP-pseudaminic acid; UDP-N,N'-diacetylbacillosamine; UDP-2-acetamido-3-amino-2,3-dideoxy-alpha-D-glucuronate; UDP-2-acetamido-2-deoxy-alpha-D-ribo-hex-3-uluronate; N,N'-Diacetyllegionaminate; CMP-N,N'-diacetyllegionaminate; 2,4-Diacetamido-2,4,6-trideoxy-D-mannopyranose; GDP-4-amino-4,6-dideoxy-alpha-D-mannose; GDP-4-acetamido-4,6-dideoxy-alpha-D-mannose; 3-Deoxy-D-glycero-D-galacto-non-2-ulopyranosonate; N-Acetylmuramic acid alpha-1-phosphate; 3-Deoxy-D-glycero-D-galacto-non-2-ulopyranosonate 9-phosphate; CMP-3-deoxy-D-glycero-D-galacto-non-2-ulopyranosonate; alpha-D-Galactosamine 1-phosphate; UDP-N-acetyl-alpha-D-xylosamine

Modules complete in this genome
- UDP-Glc biosynthesis, Glc => UDP-Glc (M00549)
- UDP-GlcNAc biosynthesis, prokaryotes, Fru-6P => UDP-GlcNAc (M00909)
- UDP-MurNAc biosynthesis, Fru-6P => UDP-MurNAc (M00995)
- UDP-GlcA/GalA biosynthesis, UDP-Glc => UDP-GlcA => UDP-GalA (M00999)
- GDP-Man biosynthesis, Fru-6P => GDP-Man (M01000)

Related pathways
- Glycolysis / Gluconeogenesis; Pentose and glucuronate interconversions; Fructose and mannose metabolism; Galactose metabolism; Ascorbate and aldarate metabolism; Starch and sucrose metabolism; Polyketide sugar unit biosynthesis; Acarbose and validamycin biosynthesis; Lipopolysaccharide biosynthesis; Peptidoglycan biosynthesis
